# RNA processing > RNA surveillance > exosome complex > associated co-factor activities > exoribonuclease (RRP6L)

Organism: Cucumis sativus L.
Source: MapMan bin assignment (PLAZA 5.0)

Genes assigned to this bin (2):
- CsaV3_4G012120
- CsaV3_7G003570

Identifier: 16.4.1.2.1
Parent bin: RNA processing > RNA surveillance > exosome complex > associated co-factor activities
